A KEGG organism pathway
Organism: Citrifermentans bremense (Prokaryotes > Bacteria > Thermodesulfobacteriota > Citrifermentans)
Genes are placed on KEGG's reference pathway by orthology. The organism may not use every step.

## Reaction sequence 1
1. Acetyl-CoA <=> Acetyl phosphate. Acetyl-CoA + Orthophosphate <=> CoA + Acetyl phosphate (R00230, EC 2.3.1.8). Catalysed by phosphate acetyltransferase: pta (GEOBRER4_21290).
2. Acetyl phosphate <=> Acetate. ATP + Acetate <=> ADP + Acetyl phosphate (R00315, EC 2.7.2.1). Catalysed by acetate kinase: ackA_1 (GEOBRER4_03300), ackA_2 (GEOBRER4_21300).

## Further reactions
- L-Alanine <=> Pyruvate. L-Alanine + NAD+ + H2O <=> Pyruvate + Ammonia + NADH + H+ (R00396, EC 1.4.1.1). Catalysed by alanine dehydrogenase: ald (GEOBRER4_29380).

The pathway described above: Taurine and hypotaurine metabolism - Citrifermentans bremense
KEGG pathway gbn00430
Class: Metabolism > Metabolism of other amino acids

## Modules complete in this genome
- Phosphate acetyltransferase-acetate kinase pathway, acetyl-CoA => acetate (M00579)
